Organism: Collimonas fungivorans Ter331, genome GCF_000221045.1 (Betaproteobacteria); 8 of 9 orthologous groups of one pathway present.

- UbiC, Chorismate lyase (COG3161; EC 4.1.3.40): CFU_RS04050 (WP_081466400.1, 229 aa)
- UbiA, 4-hydroxybenzoate polyprenyltransferase (COG0382; EC 2.5.1.39): CFU_RS03925 (WP_014004748.1, 284 aa)
- UbiD, 3-polyprenyl-4-hydroxybenzoate decarboxylase catalytic subunit (COG0043; EC 4.1.1.98): CFU_RS06415 (WP_014005228.1, 494 aa)
- UbiX, 3-polyprenyl-4-hydroxybenzoate decarboxylase partner subunit (COG0163; EC 2.5.1.129): CFU_RS20310 (WP_014007876.1, 203 aa)
- UbiH, 2-polyprenyl-6-methoxyphenol hydroxylase (COG0654; EC 1.14.13.240): CFU_RS02455 (WP_014004462.1, 406 aa), CFU_RS02515 (WP_014004479.1, 389 aa), CFU_RS03490 (WP_014004667.1, 370 aa), CFU_RS11130 (WP_014006136.1, 521 aa), CFU_RS18880 (WP_014007607.1, 399 aa), CFU_RS20335 (WP_041742548.1, 414 aa)
- AarF, Probable protein kinase of UbiI (COG0661): CFU_RS03285 (WP_014004635.1, 525 aa)
- UbiG, 2-polyprenyl-6-hydroxyphenol methylase (COG2227; EC 2.1.1.222): CFU_RS04265 (WP_081466404.1, 266 aa), CFU_RS04275 (WP_041741262.1, 266 aa), CFU_RS05775 (WP_202946136.1, 267 aa), CFU_RS19160 (WP_050808656.1, 283 aa), CFU_RS19585 (WP_041742485.1, 231 aa)
- COQ7, Demethoxyubiquinone hydroxylase (COG2941; EC 1.14.99.60): CFU_RS20660 (WP_041742567.1, 208 aa)
Not found in this genome: COQ4 (COG5031)

Pathway or system: Ubiquinone biosynthesis.
